# Streptomycin biosynthesis - Candidatus Rhabdochlamydia oedothoracis
KEGG pathway rhaw00521
Organism: Candidatus Rhabdochlamydia oedothoracis (Prokaryotes > Bacteria > Chlamydiota > Rhabdochlamydia)
Projected from a reference pathway through KEGG orthologs, so not all of it need apply to this organism.
Class: Metabolism > Biosynthesis of other secondary metabolites

Streptomycin is an aminocyclitol-aminoglycoside antibiotic produced by Streptomyces griseus. Streptomycin consists of aminocyclitol (streptidine), 6-deoxyhexose (streptose), and N-methyl-L-glucosamine moieties, which are formed by independent biosynthetic pathways. All of the moieties are derived from D-glucose. The streptidine moiety is synthesized via myo-inositol, which is then oxidized at C-1 and transaminated to give scyllo-inosamine. After phosphorylation, the compound is transamidinated by arginine. The same procedure is repeated at the C-3 position. The streptose moiety is made from D-glucose via a dTDP-glucose pathway. The exact biosynthetic route for the N-methyl-L-glucosamine moiety is unknown, though the biosynthetic gene cluster have been proposed.

dTDP-L-Rha biosynthesis, Glc-1P => dTDP-L-Rha (module M00793, complete in this genome):
(1) D-Glucose 1-phosphate => dTDP-glucose. dTTP + D-Glucose 1-phosphate <=> Diphosphate + dTDP-glucose (R02328, EC 2.7.7.24). Catalysed by glucose-1-phosphate thymidylyltransferase: RHABOEDO_001311.
(2) dTDP-glucose => dTDP-4-oxo-6-deoxy-D-glucose. dTDP-glucose <=> dTDP-4-oxo-6-deoxy-D-glucose + H2O (R06513, EC 4.2.1.46). Catalysed by dTDP-glucose 4,6-dehydratase: RHABOEDO_000317.
(3) dTDP-4-oxo-6-deoxy-D-glucose <=> dTDP-4-dehydro-beta-L-rhamnose (R06514, EC 5.1.3.13). Catalysed by dTDP-4-dehydrorhamnose 3,5-epimerase: RHABOEDO_000315.
(4) dTDP-4-dehydro-beta-L-rhamnose => dTDP-L-rhamnose. dTDP-L-rhamnose + NADP+ <=> dTDP-4-dehydro-beta-L-rhamnose + NADPH + H+ (R02777, EC 1.1.1.133). Catalysed by dTDP-4-dehydrorhamnose reductase: RHABOEDO_000316.

Further reactions:
D-Glucose 1-phosphate <=> D-Glucose 6-phosphate (R08639, EC 5.4.2.2). Catalysed by phosphoglucomutase: RHABOEDO_001417.
D-Glucose => D-Glucose 6-phosphate. ATP + D-Glucose <=> ADP + D-Glucose 6-phosphate (R00299, EC 2.7.1.2). Catalysed by glucokinase: RHABOEDO_000143.

Modules complete in this genome:
dTDP-L-Rha biosynthesis, Glc-1P => dTDP-L-Rha (M00793)
